MapMan bin: RNA biosynthesis > transcriptional regulation > AP2/ERF  transcription factor superfamily > transcription factor (AP2)
Species: Lupinus albus
Database: MapMan bin assignment (PLAZA 5.0)
Identifier: 15.5.7.3
Parent bin: RNA biosynthesis > transcriptional regulation > AP2/ERF  transcription factor superfamily

Genes assigned to this bin (34):
Lalb_Chr23g0267641, Lalb_Chr06g0168521, Lalb_Chr25g0289271, Lalb_Chr01g0013601, Lalb_Chr19g0132571, Lalb_Chr19g0138171, Lalb_Chr25g0281251, Lalb_Chr12g0199451, Lalb_Chr09g0325961, Lalb_Chr14g0368041, Lalb_Chr01g0007631, Lalb_Chr16g0381611, Lalb_Chr16g0388731, Lalb_Chr01g0010481, Lalb_Chr25g0287151, Lalb_Chr14g0361911, Lalb_Chr09g0323291, Lalb_Chr03g0036461, Lalb_Chr01g0003331, Lalb_Chr04g0263491, Lalb_Chr20g0110541, Lalb_Chr03g0032391, Lalb_Chr11g0063041, Lalb_Chr14g0374861, Lalb_Chr05g0213361,
Lalb_Chr14g0376121, Lalb_Chr21g0311481, Lalb_Chr14g0372191, Lalb_Chr22g0355821, Lalb_Chr08g0234331, Lalb_Chr01g0003341, Lalb_Chr13g0300191, Lalb_Chr19g0137541, Lalb_Chr24g0394401
